One subsystem of AGORA2 Raoultella ornithinolytica 10 5246, a genome-scale metabolic model of Raoultella ornithinolytica 10 5246, version 2.01: 19 reactions and 25 genes.

- ATP + 5-Phospho-alpha-D-ribose 1-diphosphate => Diphosphate + 1-(5-Phosphoribosyl)-ATP in the cytosol. ATP phosphoribosyltransferase (EC 2.4.2.17), encoded by 883121.3.3207_1.peg.
- H2O + 1-(5-Phosphoribosyl)-ATP => H+ + Diphosphate + 1-(5-Phosphoribosyl)-AMP in the cytosol. phosphoribosyl-ATP pyrophosphatase (EC 3.6.1.31), encoded by 883121.3.3214_5_4.peg.
- H2O + 1-(5-Phosphoribosyl)-AMP => 1-(5-Phosphoribosyl)-5-[(5-phosphoribosylamino)methylideneamino]imidazole-4-carboxamide in the cytosol. phosphoribosyl-AMP cyclohydrolase (EC 3.5.4.19), encoded by 883121.3.3214_5_4.peg.
- 1-(5-Phosphoribosyl)-5-[(5-phosphoribosylamino)methylideneamino]imidazole-4-carboxamide <=> 5-[(5-phospho-1-deoxyribulos-1-ylamino)methylideneamino]-1-(5-phosphoribosyl)imidazole-4-carboxamide in the cytosol. 1-(5-phosphoribosyl)-5-[(5-phosphoribosylamino)methylideneamino)imidazole-4-carboxamide isomerase (EC 5.3.1.16), encoded by 883121.3.3212_6.peg.
- L-glutamine + 5-[(5-phospho-1-deoxyribulos-1-ylamino)methylideneamino]-1-(5-phosphoribosyl)imidazole-4-carboxamide => 5-Amino-1-(5-Phospho-D-ribosyl)imidazole-4-carboxamide + D-erythro-1-(Imidazol-4-yl)glycerol 3-phosphate + L-glutamate + H+ in the cytosol. Imidazole-glycerol-3-phosphate synthase (EC 2.4.2.-), encoded by 883121.3.3211_7.peg.
- D-erythro-1-(Imidazol-4-yl)glycerol 3-phosphate => H2O + 3-(Imidazol-4-yl)-2-oxopropyl phosphate in the cytosol. imidazoleglycerol-phosphate dehydratase (EC 4.2.1.19), encoded by 883121.3.3210_11_8.peg.
- 2-Oxoglutarate + L-Histidinol phosphate <=> L-glutamate + 3-(Imidazol-4-yl)-2-oxopropyl phosphate in the cytosol. Histidinol-phosphate aminotransferase (EC 2.6.1.9), encoded by 883121.3.3209_9.peg.
- H2O + N-Formyl-L-glutamate <=> Formate + L-glutamate in the cytosol. Nforglu[c] amidohydrolase (EC 3.5.1.68), encoded by HMPREF9690_RS00275.
- H2O + L-Histidinol phosphate => L-Histidinol + phosphate in the cytosol. histidinol-phosphatase (EC 3.1.3.15), encoded by 883121.3.3210_11_8.peg.
- H2O + L-Histidinol + 2 NAD+ => 3 H+ + L-histidine + 2 NADH in the cytosol. histidinol dehydrogenase (EC 1.1.1.23), encoded by 883121.3.3208_15.peg.
- L-histidine => Ammonium + Urocanate in the cytosol. Histidase (EC 4.3.1.3), encoded by HMPREF9690_RS19115 or HMPREF9690_RS16345.
- H2O + Urocanate => 4-Imidazolone-5-propanoate in the cytosol. Urocanase (EC 4.2.1.49), encoded by HMPREF9690_RS19120 or HMPREF9690_RS00260.
- 4-Imidazolone-5-propanoate + H2O => N-Formimidoyl-L-glutamate + H+ in the cytosol. Imidazolonepropionase (EC 3.5.2.7), encoded by HMPREF9690_RS19135 or HMPREF9690_RS00270.
- N-Formimidoyl-L-glutamate + H2O + H+ => Formamide + L-glutamate in the cytosol. formimidoylglutamase (EC 3.5.3.8), encoded by HMPREF9690_RS19130.
- N-Formimidoyl-L-glutamate + H2O + H+ <=> N-Formyl-L-glutamate + Ammonium in the cytosol. N-Formimino-L-glutamate iminohydrolase (EC 3.5.3.8), encoded by HMPREF9690_RS00245.
- L-Histidinol + NAD+ <=> H+ + L-Histidinal + NADH in the cytosol. L-histidinol:NAD+ oxidoreductase, encoded by HMPREF9690_RS10445.
- H2O + L-Histidinal + NAD+ => 2 H+ + L-histidine + NADH in the cytosol. L-histidinal:NAD+ oxidoreductase, encoded by HMPREF9690_RS10445.
- H2O + imidazole-4-acetaldehyde + NAD+ => 2 H+ + imidazol-4-ylacetate + NADH in the cytosol. Imidazole Acetaldeyde Dehydrogenase (EC 1.2.1.3), encoded by HMPREF9690_RS06015 or HMPREF9690_RS09290 or HMPREF9690_RS20275 or HMPREF9690_RS10595 or HMPREF9690_RS05600 or HMPREF9690_RS07565.
- H2O + Indole-3-acetamide => indole-3-acetate + Ammonium in the cytosol. iad[c] amidohydrolase (EC 3.5.1.4), encoded by HMPREF9690_RS19690 or HMPREF9690_RS21865.

Subsystem: Histidine metabolism